A KEGG organism pathway
Organism: Collimonas arenae (Prokaryotes > Bacteria > Betaproteobacteria > Collimonas)
Projected from a reference pathway through KEGG orthologs, so not all of it need apply to this organism.

## Genes
* LT85_3299: DNA polymerase III epsilon subunit [K02342; EC 2.7.7.7]
* LT85_1183: DNA polymerase III alpha subunit [K02337; EC 2.7.7.7]
* LT85_1820: DNA polymerase III subunits gamma and tau [K02343; EC 2.7.7.7]
* LT85_2833: DNA polymerase III delta prime subunit [K02341; EC 2.7.7.7]
* LT85_4411: DNA polymerase III delta subunit [K02340; EC 2.7.7.7]
* LT85_1079: DNA polymerase III chi subunit [K02339; EC 2.7.7.7]
* LT85_0002: DNA polymerase III beta subunit [K02338; EC 2.7.7.7]
* LT85_2136: Replicative DNA helicase [K02314; EC 5.6.2.3]
* LT85_1166: DNA primase [K02316; EC 2.7.7.101]
* LT85_p003: Single-stranded DNA-binding protein [K03111]
* LT85_0472: Single-stranded DNA-binding protein [K03111]
* LT85_3300: Ribonuclease HI [K03469; EC 3.1.26.4]
* LT85_3416: Ribonuclease HII [K03470; EC 3.1.26.4]
* LT85_0798: DNA polymerase I [K02335; EC 2.7.7.7]
* LT85_3469: DNA ligase [K01972; EC 6.5.1.2]

Name of this pathway: DNA replication - Collimonas arenae
KEGG pathway care03030
Class: Genetic Information Processing > Replication and repair

A complex network of interacting proteins and enzymes is required for DNA replication. Generally, DNA replication follows a multistep enzymatic pathway. At the DNA replication fork, a DNA helicase (DnaB or MCM complex) precedes the DNA synthetic machinery and unwinds the duplex parental DNA in cooperation with the SSB or RPA. On the leading strand, replication occurs continuously in a 5 to 3 direction, whereas on the lagging strand, DNA replication occurs discontinuously by synthesis and joining of short Okazaki fragments. In prokaryotes, the leading strand replication apparatus consists of a DNA polymerase (pol III core), a sliding clamp (beta), and a clamp loader (gamma delta complex). The DNA primase (DnaG) is needed to form RNA primers. Normally, during replication of the lagging-strand DNA template, an RNA primer is removed either by an RNase H or by the 5 to 3 exonuclease activity of DNA pol I, and the DNA ligase joins the Okazaki fragments. In eukaryotes, three DNA polymerases (alpha, delta, and epsilon) have been identified. DNA primase forms a permanent complex with DNA polymerase alpha. PCNA and RFC function as a clamp and a clamp loader. FEN 1 and RNase H1 remove the RNA from the Okazaki fragments and DNA ligase I joins the DNA.
